Target: Snapc3
Organism: Mus musculus (translated from human by orthology)
Evidence: text mining, prediction, high-throughput screens or automatic expansion of pathway diagrams; not curated as such by hand
Identifier: Q9D2C9
Protein name: snRNA-activating protein complex subunit 3

Text-mined or predicted regulation:
- Hif1a (Hypoxia-inducible factor 1-alpha) regulates transcription of Snapc3 [HTRIdb, PAZAR, DoRothEA confidence D; PMID 19828020, 21447827]
- E2f4 (Transcription factor E2F4) regulates transcription of Snapc3 [HTRIdb, PAZAR, DoRothEA confidence D; PMID 17531812]
- Transcription factors without a cited paper, each regulates transcription of Snapc3: Cebpa, Ctcf, Ets1, Fos, Foxa1, Foxp1, Gata3, Hnf4a, Runx1, Stat1, Tfap2c [PAZAR, DoRothEA confidence D]; Myc [RegNetwork, TRED, DoRothEA confidence D]; Six5, Tcf4 [ENCODE-proximal]